Signalling to RAS

Organism: Canis familiaris
Source: Reactome R-CFA-167044; GO: Ras protein signal transduction (GO:0007265)

Inferred computationally, by protein orthology, from the curated human pathway; names of forms and residue numbers follow that pathway's proteins.

Evidence (PubMed): 11520933

Part of: Signalling to ERKs
Contains the pathways:
- p38MAPK events

Steps:

Step 1. GRB2-1:SOS1 binds p-Y-SHC
GRB2-1:SOS1 + p-Y-SHC -> GRB2-1:SOS1:p-Y-SHC
Location: cytosol
Where:
  GRB2-1:SOS1 = complex of SOS1, GRB2-1
  p-Y-SHC = any of p-Y-SHC1, p-Y-SHC2, p-Y-SHC3
  p-Y-SHC1: with O4'-phospho-L-tyrosine
  p-Y-SHC2: with O4'-phospho-L-tyrosine
  p-Y-SHC3: with O4'-phospho-L-tyrosine
  GRB2-1:SOS1:p-Y-SHC = complex of GRB2-1:SOS1, p-Y-SHC
Evidence (PubMed): 8810325
Follows, from another pathway: GRB2-1 binds SOS1 (in GRB2 events in EGFR signaling)

Members (sub-pathways included) (9): GRB2, HRAS, KRAS, NRAS, RALGDS, SHC1, SHC2, SHC3, SOS1